Protein modification > glycosylation > N-linked glycosylation > dolichol-phosphate-linked oligosaccharide precursor assembly > UDP-N-acetylglucosamine-phosphate transferase (ALG7)
Physcomitrium patens, MapMan bin assignment (MapMan store resource 542)

Identifier: 18.1.1.4.1
Parent bin: Protein modification > glycosylation > N-linked glycosylation > dolichol-phosphate-linked oligosaccharide precursor assembly

Genes assigned to this bin (1):
- pp3c2_18380v3.1
